A KEGG organism pathway
Organism: Mycolicibacterium frederiksbergense (Prokaryotes > Bacteria > Actinomycetota > Mycolicibacterium)
Genes are placed on KEGG's reference pathway by orthology. The organism may not use every step.
Only part of this genome's gene assignments is listed here.

Reactions:
D-Glucuronolactone <=> D-Glucarate. D-Glucuronolactone + NAD+ + 2 H2O <=> D-Glucarate + NADH + H+ (R02957, EC 1.2.1.3). Catalysed by aldehyde dehydrogenase (NAD+): EXE63_03450, EXE63_13610, EXE63_15890, EXE63_19455, EXE63_29450.
2,5-Dioxopentanoate <=> 2-Oxoglutarate. 2,5-Dioxopentanoate + NADP+ + H2O <=> 2-Oxoglutarate + NADPH + H+ (R00264, EC 1.2.1.3). Catalysed by aldehyde dehydrogenase (NAD+): EXE63_03450, EXE63_13610, EXE63_15890, EXE63_19455, EXE63_29450.

Name of this pathway: Ascorbate and aldarate metabolism - Mycolicibacterium frederiksbergense
KEGG pathway mfre00053
Class: Metabolism > Carbohydrate metabolism
